Mannose Metabolism (SMP0406344, PW418124)

Organism: Neisseria elongata subsp. glycolytica ATCC 29315
Category: Metabolite Pathway / Metabolic
Propagated by homology from SMP0000842

Description
Escherichia coli can utilize D-mannose for its sole carbon and energy source. Alpha-D-mannose is introduced into the cytoplasm through a mannose PTS permease. A phosphotransferase system (PTS) takes up mannose producing D-mannose-6-phosphate which is then converted to D-fructose-6-phosphate via an isomerase. D-fructose-6-phosphate is an intermediate of glycolysis and can enter the pathways of metabolism. The first two enzymes in the pathway catalyze isomerizations that interconvert phosphorylated aldohexoses (β-D-glucose-6-phosphate, D-mannose-6-phosphate) and phosphorylated ketohexoses (D-fructose-6-phosphate). The reaction catalyzed by mannose-6-phosphate isomerase that produces D-mannose-6-phosphate is the first committed step in the biosynthesis of the activated mannose donor GDP-α-D-mannose. D-mannose-6-phosphate is then converted to GDP-D-mannose by the interaction of phosphomannomutase and mannose-1-phosphate guanylyltransferase. GDP-D-mannose produces GDP-L-fucose beginning with the dehydration to GDP-4-dehydro-6-deoxy-D-mannose. GDP-fucose is synthesized by a two step epimerase and reductase of GDP-4-dehydro-6-deoxy-D-mannose. L-fucose then enters the colanic acid building blocks biosynthesis pathway.

Proteins
Phosphoglucomutase; dTDP-glucose 4,6-dehydratase; Phosphocarrier protein HPr; Transporter; Pyruvate dehydrogenase

Genes in the diagram
NEIELOOT_01998, NEIELOOT_02659, NEIELOOT_01318, rfbB, NEIELOOT_00127, NEIELOOT_02000, NEIELOOT_00362, NEIELOOT_00129

Compounds and other labels in the diagram
D-Mannose 1-phosphate; GDP-4-Dehydro-6-deoxy-D-mannose; GDP-L-fucose; Guanosine diphosphate mannose; Guanosine triphosphate; Hydrogen Ion; NADP; NADPH; Peptide; Protein; Pyrophosphate; Water; α-D-mannose; α-D-Mannose 6-phosphate; β-D-fructofuranose 6-phosphate